L-serine biosynthesis in Paenibacillus wynnii

Class: Amino-acid biosynthesis. Proteins placed by automatic annotation (unreviewed entries).

Sub-pathway: L-serine from 3-phospho-D-glycerate
Step 1 of 3: phosphoglycerate dehydrogenase (EC 1.1.1.95); 2-oxoglutarate reductase (EC 1.1.1.399). Genes: PWYN_25190 (A0A098M8J8)
  (2R)-3-phosphoglycerate + NAD(+) = 3-phosphooxypyruvate + NADH + H(+) [RHEA:12641]
  (R)-2-hydroxyglutarate + NAD(+) = 2-oxoglutarate + NADH + H(+) [RHEA:49612]
Step 2 of 3: phosphoserine transaminase (EC 2.6.1.52). Genes: serC (PWYN_03640, A0A098M929)
  O-phospho-L-serine + 2-oxoglutarate = 3-phosphooxypyruvate + L-glutamate [RHEA:14329]
  4-(phosphooxy)-L-threonine + 2-oxoglutarate = (R)-3-hydroxy-2-oxo-4-phosphooxybutanoate + L-glutamate [RHEA:16573]
